Organism: Magnetospirillum fulvum. Proteins placed by automatic annotation (unreviewed entries).

Member: 3-hydroxyacyl-CoA dehydrogenase (EC 1.1.1.35). Genes: SAMN04244559_02358 (A0A1H6IDQ1)
  a (3S)-3-hydroxyacyl-CoA + NAD(+) = a 3-oxoacyl-CoA + NADH + H(+) [RHEA:22432]

Pathway: fatty acid beta-oxidation (lipid metabolism) in Magnetospirillum fulvum.
